Organism: Pseudomonas syringae. Proteins placed by automatic annotation (unreviewed entries).

Other members. Genes: efp (IV01_05755, A0A085VNK7)

Pathway: polypeptide chain elongation (protein biosynthesis) in Pseudomonas syringae.
